One subsystem of EMBL GEMs Desulfosporosinus lacus DSM 15449, a genome-scale metabolic model of Desulfosporosinus lacus DSM 15449: 3 reactions and 2 genes.
The model file names no subsystems; reactions are grouped by the subsystem or pathway that their identifiers have in BiGG, VMH, KEGG or MetaCyc, so a group may be only a fragment of its pathway.

- H+ [periplasm] + 3 Hydroxyphenylacetic acid [periplasm] => H+ [cytosol] + 3 Hydroxyphenylacetic acid [cytosol]. HPA permease, encoded by WP_073033002.1.
- H+ + NADH + O2 + 3 Hydroxyphenylacetic acid => H2O + NAD+ + 3-4-Dihydroxyphenylacetate in the cytosol. HPA monooxygenase (EC 1.14.14.9), no gene assigned.
- Phenylacetic acid [extracellular space] <=> Phenylacetic acid [periplasm]. Phenylacetic acid transport via outer membrane porin, encoded by WP_073030837.1.

Genes: WP_073033002.1, WP_073030837.1

Subsystem: Aromatic Acid Breakdown